DUMP biosynthesis in Allorhizobium borbori

Class: Pyrimidine metabolism. Proteins placed by automatic annotation (unreviewed entries).

Sub-pathway: dUMP from dCTP (dUTP route)
Step 2 of 2: dUTP diphosphatase (EC 3.6.1.23). Genes: dut (GGQ66_000161, A0A7W6K028)
  dUTP + H2O = dUMP + diphosphate + H(+) [RHEA:10248]
